MapMan bin: Chromatin organisation > post-translational histone modification > histone deacetylation > HD2 histone deacetylase
Species: Eragrostis curvula
Database: MapMan bin assignment (PLAZA 5.0)
Identifier: 12.3.2.2
Parent bin: Chromatin organisation > post-translational histone modification > histone deacetylation

Genes assigned to this bin (2):
- EJB05_17567
- EJB05_18025
